Glycerophospholipid metabolism in Christensenellaceae bacterium Phil1 & [Clostridium] sp. CAG:226 (metagenomic species pangenome msp_0173)
Subsystem of Gut microbiome atlas model msp_0173, a genome-scale metabolic model of Christensenellaceae bacterium Phil1 & [Clostridium] sp. CAG:226 (metagenomic species pangenome msp_0173). It holds 11 reactions.
The model file names no subsystems; reactions are grouped by the subsystem or pathway that their identifiers have in BiGG, VMH, KEGG or MetaCyc, so a group may be only a fragment of its pathway.

- H2O + Glycerophosphocholine → Glycerol-3-phosphate + Choline in the cytosol. sn-Glycero-3-phosphocholine glycerophosphohydrolase (EC 3.1.4.2, 3.1.4.46), no gene assigned.
- FAD + Glycerol-3-phosphate ⇌ Glycerone-phosphate + FADH2 in the cytosol. sn-Glycerol-3-phosphate:(acceptor) 2-oxidoreductase (EC 1.1.99.5), no gene assigned.
- NADH + H+ + Glycerone-phosphate → NAD + Glycerol-3-phosphate in the cytosol. sn-Glycerol-3-phosphate:NAD+ 2-oxidoreductase (EC 1.1.1.8, 1.1.1.94, 1.1.1.261), no gene assigned.
- Glycerol-3-phosphate + CDP-diacylglycerol → CMP + Phosphatidylglycerophosphate in the cytosol. CDPdiacylglycerol:sn-glycerol-3-phosphate 3-phosphatidyltransferase (EC 2.7.8.5), no gene assigned.
- H2O + Glycerophosphoethanolamine → Glycerol-3-phosphate + Aminoethanol in the cytosol. sn-Glycero-3-phosphoethanolamine glycerophosphohydrolase (EC 3.1.4.2, 3.1.4.46), no gene assigned.
- CTP + 1,2-diacyl-sn-glycerol 3-phosphate ⇌ PPi + CDP-diacylglycerol in the cytosol. CTP:phosphatidate cytidyltransferase (EC 2.7.7.41), no gene assigned.
- CDP-diacylglycerol + Phosphatidylglycerol → CMP + Cardiolipin in the cytosol. rxn06081 (EC 2.7.8.-), no gene assigned.
- NADPH + H+ + Acylglycerone phosphate → NADP + 1-Acyl-sn-glycerol 3-phosphate in the cytosol. rxn06233 (EC 1.1.1.101), no gene assigned.
- S-Adenosyl-L-methionine + Phosphoethanolamine → S-Adenosyl-homocysteine + H+ + N-Methylethanolamine phosphate in the cytosol. S-Adenosyl-L-methionine:ethanolamine-phosphate N-methyltransferase (EC 2.1.1.103), no gene assigned.
- S-Adenosyl-homocysteine + H+ + Phosphocholine → S-Adenosyl-L-methionine + Phosphodimethylethanolamine in the cytosol. S-Adenosyl-L-methionine:phosphodimethylethanolamine (EC 2.1.1.103), no gene assigned.
- S-Adenosyl-L-methionine + N-Methylethanolamine phosphate → S-Adenosyl-homocysteine + H+ + Phosphodimethylethanolamine in the cytosol. S-Adenosyl-L-methionine:methylethanolamine phosphate (EC 2.1.1.103), no gene assigned.